Cysteine Metabolism in Novosphingobium tardaugens NBRC 16725
Subsystem of EMBL GEMs Novosphingobium tardaugens NBRC 16725, a genome-scale metabolic model of Novosphingobium tardaugens NBRC 16725. It holds 13 reactions and 20 genes.
The model file names no subsystems; reactions are grouped by the subsystem or pathway that their identifiers have in BiGG, VMH, KEGG or MetaCyc, so a group may be only a fragment of its pathway.

- Cys-Gly + H2O → L-Cysteine + Glycine in the cytosol. Alanyl aminopeptidase (cys-gly) (EC 3.4.13.18), encoded by WP_021688275.1 or WP_021689043.1 or WP_021689921.1 or WP_021690366.1.
- O-Acetyl-L-serine + Reduced thioredoxin + Thiosulfate ⇌ Acetate + L-Cysteine + H+ + Sulfite + Oxidized thioredoxin in the cytosol. Cysteine synthase  Thiosulfate (EC 2.5.1.47, 2.5.1.49, 4.2.99.8), encoded by WP_021690505.1.
- L-Cysteine + H2O → Hydrogen sulfide + Ammonium + Pyruvate in the cytosol. Cysteine Desulfhydrase (EC 4.4.1.8), encoded by WP_021690409.1.
- O-Acetyl-L-serine + Hydrogen sulfide → Acetate + L-Cysteine + H+ in the cytosol. Cysteine synthase (EC 2.5.1.65), encoded by WP_021690374.1 or WP_021690505.1.
- L-Cysteine → L-Alanine + Sulfur in the cytosol. Cysteine desulfurase, encoded by WP_021689043.1.
- O-Acetyl-L-serine + Hydrogen sulfide → Acetate + L-Cysteine in the cytosol. Cysteine synthase (EC 2.5.1.47, 2.5.1.65), encoded by WP_021690505.1.
- ATP + GTP + H2O + Sulfate → Adenosine 5'-phosphosulfate + GDP + Phosphate + Diphosphate in the cytosol. Sulfate adenyltransferase (EC 2.7.7.4), encoded by WP_021689147.1 or (WP_021689698.1 and WP_021689954.1).
- Adenosine 5'-phosphosulfate + ATP → ADP + H+ + 3'-Phosphoadenylyl sulfate in the cytosol. Adenylyl-sulfate kinase (EC 2.7.1.25), encoded by WP_021691667.1.
- 3'-Phosphoadenylyl sulfate + Reduced thioredoxin → 2 H+ + Adenosine 3',5'-bisphosphate + Sulfite + Oxidized thioredoxin in the cytosol. Phosphoadenylyl-sulfate reductase (thioredoxin) (EC 1.8.4.8), encoded by WP_021689288.1 or WP_021690403.1.
- H2O + Adenosine 3',5'-bisphosphate → AMP + Phosphate in the cytosol. 3',5'-bisphosphate nucleotidase (EC 3.1.3.7), encoded by WP_021689904.1 or WP_021690260.1 or WP_040715414.1.
- Glutaredoxin (reduced) + 3'-Phosphoadenylyl sulfate → Glutaredoxin (oxidized) + 2 H+ + Adenosine 3',5'-bisphosphate + Sulfite in the cytosol. Phosphoadenylyl-sulfate reductase (glutaredoxin) (EC 1.8.4.8), encoded by WP_021688830.1 or WP_040714684.1.
- Acetyl-CoA + L-Serine ⇌ O-Acetyl-L-serine + CoA in the cytosol. Serine O-acetyltransferase (EC 2.3.1.30), encoded by WP_021688267.1 or WP_021689526.1.
- O-Acetyl-L-serine + Thiosulfate → Acetate + S-Sulfo-L-cysteine in the cytosol. O-acetyl-L-serine sulfhydrylase (EC 2.5.1.47), encoded by WP_021690505.1.